Carbohydrate-active enzymes of one genome, by CAZy family (locus or protein name [GenBank protein]).
Glycoside Hydrolases (GH) in 10 proteins; GlycosylTransferases (GT) in 28 proteins; Carbohydrate Esterases (CE) in 2 proteins; Carbohydrate-Binding Modules (CBM) in 4 proteins

GH3
  ACPTSD_00175 (NagZ) [XRO30739.1]
GH23
  ACPTSD_02790 (MltF) [XRO31223.1]
  ACPTSD_01000 (MltC) [XRO30894.1]
  ACPTSD_00575 [XRO30815.1]
GH24
  ACPTSD_05390 [XRO30074.1]
GH31
  ACPTSD_04450 [XRO31496.1]
GH77
  ACPTSD_06395 (MalQ) [XRO30250.1]
GH102
  ACPTSD_03805 (MltA) [XRO31403.1]
GT2
  ACPTSD_07260 (LsgE) [XRO30402.1]
  ACPTSD_07255 (LsgF) [XRO30401.1]
  ACPTSD_01655 [XRO31017.1]
  ACPTSD_08755 [XRO30670.1]
GT4
  ACPTSD_07270 (LsgC) [XRO30404.1]
  ACPTSD_02145 [XRO31101.1]
GT5
  ACPTSD_06415 (GlgA) [XRO30254.1]
GT8
  ACPTSD_03045 [XRO31527.1]
GT9
  ACPTSD_08285 (WaaF) [XRO30590.1]
  ACPTSD_01440 [XRO30975.1]
  ACPTSD_03060 [XRO31268.1]
GT19
  ACPTSD_08500 (LpxB) [XRO30631.1]
GT25
  ACPTSD_00895 [XRO30878.1]
  ACPTSD_02135 [XRO31099.1]
  ACPTSD_02150 [XRO31102.1]
  ACPTSD_07265 (LsgD) [XRO30403.1]
GT28
  ACPTSD_04760 (MurG) [XRO29965.1]
GT30
  ACPTSD_01660 (WaaA) [XRO31018.1]
GT35
  ACPTSD_06420 [XRO30255.1]
GT41
  ACPTSD_06390 [XRO31547.1]
GT42
  ACPTSD_02750 [XRO31215.1]
GT51
  ACPTSD_00565 (MtgA) [XRO30813.1]
  ACPTSD_02920 [XRO31247.1]
  ACPTSD_05240 (MrcB) [XRO30050.1]
GT52
  ACPTSD_07275 (LsgB) [XRO30405.1]
GT107+GT107
  ACPTSD_08745 [XRO30668.1]
GT119
  ACPTSD_04570 (RodA) [XRO29928.1]
  ACPTSD_04755 (FtsW) [XRO29964.1]
CE9
  ACPTSD_07970 (NagA) [XRO30530.1]
CE11
  ACPTSD_04790 (LpxC) [XRO29971.1]
CBM48+GH13
  ACPTSD_06400 (GlgB) [XRO30251.1]
  ACPTSD_06405 (GlgX) [XRO30252.1]
CBM50
  ACPTSD_01185 (NlpD) [XRO30929.1]
CBM50+CBM50
  ACPTSD_04385 [XRO31483.1]

The entry described above is Haemophilus sp. HN_Hi01.